Cysteine biosynthesis in Serpentinimonas raichei A1

Genome GCF_000828895.1 (Betaproteobacteria); 5 of 8 orthologous groups present.

- CysN, Sulfate adenylyltransferase large subunit (COG2895; EC 2.7.7.4): SRAA_RS05950 (WP_052467505.1, 441 aa)
- CysH, Phosphoadenylyl sulfate (PAPS) reductase (COG0175; EC 1.8.4.8): SRAA_RS12715 (WP_045533379.1, 313 aa)
- CysI, Sulfite reductase beta subunit (hemoprotein) (COG0155; EC 1.8.1.2): SRAA_RS05935 (WP_045531449.1, 609 aa)
- CysE, Serine acetyltransferase (COG1045; EC 2.3.1.30): SRAA_RS02225 (WP_045530709.1, 255 aa)
- CysK, Cysteine synthase (COG0031; EC 2.5.1.47): SRAA_RS07620 (WP_082039969.1, 326 aa)
Not found in this genome: MET3 (COG2046), CysC (COG0529), CysJ (COG0369)
